Pathway: Ascorbate and aldarate metabolism - Pigmentibacter sp. JX0631
KEGG pathway pij00053
Organism: Pigmentibacter sp. JX0631 (Prokaryotes > Bacteria > Bdellovibrionota > Pigmentibacter)
The steps and any description are KEGG's general ones. This genome's genes are matched to them by orthology.
Class: Metabolism > Carbohydrate metabolism

[Reactions]
L-Xylulose 5-phosphate => L-Ribulose 5-phosphate. L-Ribulose 5-phosphate <=> L-Xylulose 5-phosphate (R03244, EC 5.1.3.22). Catalysed by L-ribulose-5-phosphate 3-epimerase: QEJ31_04445.
UDP-glucuronate <=> UDP-D-galacturonate (R01385, EC 5.1.3.6). Catalysed by UDP-glucuronate 4-epimerase: QEJ31_04480.
